Pathway: Ubiquinone and other terpenoid-quinone biosynthesis - Chlamydia psittaci 6BC
KEGG pathway chb00130
Organism: Chlamydia psittaci 6BC (Prokaryotes > Bacteria > Chlamydiota > Chlamydia)
Genes are placed on KEGG's reference pathway by orthology. The organism may not use every step.
Class: Metabolism > Metabolism of cofactors and vitamins

[Reactions]
* 4-Hydroxybenzoate + all-trans-Polyprenyl diphosphate => 4-Hydroxy-3-polyprenylbenzoate. all-trans-Polyprenyl diphosphate + 4-Hydroxybenzoate <=> 4-Hydroxy-3-polyprenylbenzoate + Diphosphate (R05000, EC 2.5.1.39). Catalysed by 4-hydroxybenzoate polyprenyltransferase: G5O_0552.
* 2-Methoxy-6-all-trans-polyprenyl-1,4-benzoquinol => 5-Methoxy-2-methyl-3-(all-trans-polyprenyl)benzene-1,4-diol. S-Adenosyl-L-methionine + 2-Methoxy-6-all-trans-polyprenyl-1,4-benzoquinol <=> S-Adenosyl-L-homocysteine + 5-Methoxy-2-methyl-3-(all-trans-polyprenyl)benzene-1,4-diol (R09737, EC 2.1.1.201). Catalysed by demethylmenaquinone methyltransferase / 2-methoxy-6-polyprenyl-1,4-benzoquinol methylase: G5O_0259.
* Demethylmenaquinol => Menaquinol. Demethylmenaquinol + S-Adenosyl-L-methionine <=> Menaquinol + S-Adenosyl-L-homocysteine (R09736, EC 2.1.1.163). Catalysed by demethylmenaquinone methyltransferase / 2-methoxy-6-polyprenyl-1,4-benzoquinol methylase: G5O_0259.
* 4-Hydroxy-3-polyprenylbenzoate => 2-Polyprenylphenol. 2-Polyprenylphenol + CO2 <=> 4-Hydroxy-3-polyprenylbenzoate (R04985, EC 4.1.1.98). Catalysed by flavin prenyltransferase: G5O_0553.
* 3-[(1-Carboxyvinyl)oxy]benzoate => 6-Amino-6-deoxyfutalosine. S-Adenosyl-L-methionine + 3-[(1-Carboxyvinyl)oxy]benzoate + H2O <=> 6-Amino-6-deoxyfutalosine + L-Methionine + HCO3- (R10667, EC 2.5.1.120). Catalysed by aminodeoxyfutalosine synthase: G5O_0261.
* Dehypoxanthine futalosine => Cyclic dehypoxanthine futalosine. Dehypoxanthine futalosine + S-Adenosyl-L-methionine <=> Cyclic dehypoxanthine futalosine + 5'-Deoxyadenosine + L-Methionine (R08588, EC 1.21.98.1). Catalysed by cyclic dehypoxanthinyl futalosine synthase: G5O_0894.
* 2-Polyprenyl-6-methoxy-1,4-benzoquinone + S-Adenosyl-L-methionine <=> 2-Polyprenyl-3-methyl-6-methoxy-1,4-benzoquinone + S-Adenosyl-L-homocysteine (R08774). Catalysed by demethylmenaquinone methyltransferase / 2-methoxy-6-polyprenyl-1,4-benzoquinol methylase: G5O_0259.
